Target: A6IWV6
Organism: Rattus norvegicus (translated from human by orthology)
Evidence: text mining, prediction, high-throughput screens or automatic expansion of pathway diagrams; not curated as such by hand
Identifier: A6IWV6

Text-mined or predicted regulation:
- Transcription factors without a cited paper, each regulates transcription of A6IWV6: A0A8I5ZMQ8, Egr1, Esr1, Foxa1, Foxp1, Hnf4a, Prdm14, Tfap2c [PAZAR, DoRothEA confidence D]; Epas1 [HOCOMOCO, PAZAR, DoRothEA confidence C]; Setdb1 [ENCODE-proximal]